# Butanoate metabolism - Oncorhynchus keta (chum salmon)
KEGG pathway oke00650
Organism: Oncorhynchus keta (chum salmon) (Eukaryotes > Animals > Fishes > other Teleostei)
Projected from a reference pathway through KEGG orthologs, so not all of it need apply to this organism.
Class: Metabolism > Carbohydrate metabolism

GABA (gamma-Aminobutyrate) shunt (module M00027, complete in this genome):
1) L-Glutamate => 4-Aminobutanoate. L-Glutamate <=> 4-Aminobutanoate + CO2 (R00261, EC 4.1.1.15). Catalysed by glutamate decarboxylase: 118386033, 118395038, gad2 (118372280), gad1a (118367082), gad1b (118377271), gad3 (118382604).
2) 4-Aminobutanoate <=> Succinate semialdehyde. 4-Aminobutanoate + 2-Oxoglutarate <=> Succinate semialdehyde + L-Glutamate (R01648, EC 2.6.1.19). Catalysed by 4-aminobutyrate aminotransferase / (S)-3-amino-2-methylpropionate transaminase: abat (118383034), 118376388.
3) Succinate semialdehyde => Succinate. Succinate semialdehyde + NAD+ + H2O <=> Succinate + NADH + H+ (R00713, EC 1.2.1.24). Catalysed by succinate-semialdehyde dehydrogenase: 118364502, 118367546.

Ketone body biosynthesis, acetyl-CoA => acetoacetate/3-hydroxybutyrate/acetone (module M00088, partly present):
1) Acetyl-CoA <=> Acetoacetyl-CoA. 2 Acetyl-CoA <=> CoA + Acetoacetyl-CoA (R00238, EC 2.3.1.9). Catalysed by acetyl-CoA C-acetyltransferase: acat2 (118376780), acat1 (118390117).
2) Acetoacetyl-CoA + Acetyl-CoA => (S)-3-Hydroxy-3-methylglutaryl-CoA. (S)-3-Hydroxy-3-methylglutaryl-CoA + CoA <=> Acetyl-CoA + H2O + Acetoacetyl-CoA (R01978, EC 2.3.3.10). Catalysed by hydroxymethylglutaryl-CoA synthase: hmgcs1 (118387263).
3) (S)-3-Hydroxy-3-methylglutaryl-CoA => Acetoacetate + Acetyl-CoA. (S)-3-Hydroxy-3-methylglutaryl-CoA <=> Acetyl-CoA + Acetoacetate (R01360, EC 4.1.3.4). Catalysed by hydroxymethylglutaryl-CoA lyase: hmgcll1 (118402772), hmgcl (118362374), 118398393, 118368419.
4) Acetoacetate <=> (R)-3-Hydroxybutanoate. (R)-3-Hydroxybutanoate + NAD+ <=> Acetoacetate + NADH + H+ (R01361, EC 1.1.1.30). Catalysed by 3-hydroxybutyrate dehydrogenase: bdh1 (118377378).
5) From the product of step 3: Acetoacetate => Acetone. Reaction R01366. No gene is listed for this step.

Further reactions:
- Acetoacetate <=> Acetoacetyl-CoA. Succinyl-CoA + Acetoacetate <=> Succinate + Acetoacetyl-CoA (R00410, EC 2.8.3.5). Catalysed by 3-oxoacid CoA-transferase: 118385343, oxct1a (118393492), 118357963.
- Acetoacetate => Acetoacetyl-CoA. ATP + Acetoacetate + CoA <=> AMP + Diphosphate + Acetoacetyl-CoA (R01357, EC 6.2.1.16). Catalysed by acetoacetyl-CoA synthetase: aacs (118392844).
- Butanoyl-CoA => Crotonoyl-CoA. Butanoyl-CoA + FAD <=> FADH2 + Crotonoyl-CoA (R01175, EC 1.3.8.1). Catalysed by butyryl-CoA dehydrogenase: 118373122.
- Butanoic acid => Butanoyl-CoA. ATP + Butanoic acid + CoA <=> AMP + Diphosphate + Butanoyl-CoA (R01176, EC 6.2.1.2). Catalysed by medium-chain acyl-CoA synthetase: acsm3 (118375966).
- Crotonoyl-CoA <=> (S)-3-Hydroxybutanoyl-CoA. (S)-3-Hydroxybutanoyl-CoA <=> Crotonoyl-CoA + H2O (R03026, EC 4.2.1.17). Catalysed by enoyl-CoA hydratase: echs1 (118369454); enoyl-CoA hydratase / 3-hydroxyacyl-CoA dehydrogenase / 3,2-trans-enoyl-CoA isomerase: ehhadh (118386454); enoyl-CoA hydratase / long-chain 3-hydroxyacyl-CoA dehydrogenase: hadhab (118362866), 118378687.
- (S)-3-Hydroxybutanoyl-CoA <=> Acetoacetyl-CoA. (S)-3-Hydroxybutanoyl-CoA + NAD+ <=> Acetoacetyl-CoA + NADH + H+ (R01975, EC 1.1.1.35). Catalysed by 3-hydroxyacyl-CoA dehydrogenase: hadh (118373434); enoyl-CoA hydratase / 3-hydroxyacyl-CoA dehydrogenase / 3,2-trans-enoyl-CoA isomerase: ehhadh.
- 2-Oxoglutarate => 2-Hydroxyglutarate. 2-Hydroxyglutarate + FAD <=> 2-Oxoglutarate + FADH2 (R03534, EC 1.1.99.2). Catalysed by 2-hydroxyglutarate dehydrogenase: l2hgdh (127913489), 118377887.

Compounds on the reference map, across all species:
Pyruvate; Acetyl-CoA; L-Glutamate; 2-Oxoglutarate; Succinate; Succinyl-CoA; Fumarate; Methanol; Butanoyl-CoA; Acetoacetate; Acetone; Succinate semialdehyde; Butanoic acid; Acetoacetyl-CoA; 4-Aminobutanoate; (S)-3-Hydroxy-3-methylglutaryl-CoA; (R)-Malate; Diacetyl; (R)-Acetoin; Crotonoyl-CoA; 4-Hydroxybutanoic acid; (R)-3-Hydroxybutanoate; (S)-3-Hydroxybutanoyl-CoA; Maleic acid; Butanal; (S)-Acetoin; Propan-2-ol; Vinylacetyl-CoA; Glutaconyl-1-CoA; Butanoylphosphate; 2-Hydroxyglutarate; (R,R)-Butane-2,3-diol; (S,S)-Butane-2,3-diol; 2-Hydroxyglutaryl-CoA; (R)-3-Hydroxybutanoyl-CoA; (R)-3-((R)-3-Hydroxybutanoyloxy)butanoate; (S)-2-Acetolactate; 1-Butanol; Poly-beta-hydroxybutyrate; 3-Butynoate; 3-Butyn-1-al; 3-Butyn-1-ol; 4-Hydroxybutyryl-CoA; Methyl acetate; meso-2,3-Butanediol; Propane; Butane

Modules complete in this genome:
- GABA (gamma-Aminobutyrate) shunt (M00027)

Related pathways:
- Glycolysis / Gluconeogenesis; Citrate cycle (TCA cycle); Alanine, aspartate and glutamate metabolism; Arginine and proline metabolism; Pyruvate metabolism; Vitamin B6 metabolism
